EMBL GEMs Pseudomonas azotifigens DSM 17556: Transport, Outer Membrane Porin
Organism: Pseudomonas azotifigens DSM 17556
164 reactions and 8 genes.
The model file names no subsystems; reactions are grouped by the subsystem or pathway that their identifiers have in BiGG, VMH, KEGG or MetaCyc, so a group may be only a fragment of its pathway.

reaction | equation | compartment | EC | gene rule | PMID
34dhpactex: Dihydroxyphenylacetaldehyde transport via diffusion (extracellular to periplasm) | 3,4-Dihydroxyphenylacetaldehyde [extracellular space] <-> 3,4-Dihydroxyphenylacetaldehyde [periplasm] | several | - | WP_028240079.1 | -
3hoxpactex: 3 hydroxyphenylacetic acid transport via diffusion extracellular to periplasm | 3 Hydroxyphenylacetic acid [extracellular space] <-> 3 Hydroxyphenylacetic acid [periplasm] | several | - | WP_028240079.1 | -
3HPPtex: 3-hydroxypropionate transport via diffusion (extracellular to periplasm) | 3-Hydroxypropanoate [extracellular space] <-> 3-Hydroxypropanoate [periplasm] | several | - | WP_028240079.1 | -
3PEPTtex: LalaDgluMdap (tripeptide) transport via diffusion (extracellular to periplasm) | L-alanine-D-glutamate-meso-2,6-diaminoheptanedioate [extracellular space] <-> L-alanine-D-glutamate-meso-2,6-diaminoheptanedioate [periplasm] | several | - | WP_028240079.1 | -
4PEPTtex: LalaDgluMdapDala (pentapeptide) transport via diffusion (extracellular to periplasm) | L-alanine-D-glutamate-meso-2,6-diaminoheptanedioate-D-alanine [extracellular space] <-> L-alanine-D-glutamate-meso-2,6-diaminoheptanedioate-D-alanine [periplasm] | several | - | WP_028240079.1 | -
ABUTtex: 4-aminobutyrate transport via diffusion (extracellular to periplasm) | 4-Aminobutanoate [extracellular space] <-> 4-Aminobutanoate [periplasm] | several | - | WP_028240079.1 | -
ACACtex: Acetoacetate transport via diffusion (extracellular to periplasm) | Acetoacetate [extracellular space] <-> Acetoacetate [periplasm] | several | - | WP_028240079.1 | -
ACALDtex: Acetaldehyde transport via diffusion (extracellular to periplasm) | Acetaldehyde [extracellular space] <-> Acetaldehyde [periplasm] | several | - | WP_028240079.1 | -
ACONCtex: Cisaconitat transport via diffusion extracellular to periplasm | Cis-Aconitate [extracellular space] <-> Cis-Aconitate [periplasm] | several | - | WP_028239289.1 or WP_028240079.1 | -
ACSERtex: O-Acetyl-L-serine transport via diffusion (extracellular to periplasm) | O-Acetyl-L-serine [extracellular space] <-> O-Acetyl-L-serine [periplasm] | several | - | WP_028240079.1 | -
ACtex: Acetate transport via diffusion (extracellular to periplasm) | Acetate [extracellular space] <-> Acetate [periplasm] | several | - | WP_028238479.1 or WP_028239498.1 or WP_028240079.1 | -
ADEtex: Adenine transport via diffusion (extracellular to periplasm) | Adenine [extracellular space] <-> Adenine [periplasm] | several | - | WP_028240079.1 | -
AGMtex: Agmatine transport via diffusion (extracellular to periplasm) | Agmatine [extracellular space] <-> Agmatine [periplasm] | several | - | WP_028240079.1 | -
ALAALAtex: D-alanyl-D-alanine (DalaDala) transport via diffusion (extracellular to periplasm) | D-Alanyl-D-alanine [extracellular space] <-> D-Alanyl-D-alanine [periplasm] | several | - | WP_028240079.1 | -
ALAtex: L-alanine transport via diffusion (extracellular to periplasm) | L-Alanine [extracellular space] <-> L-Alanine [periplasm] | several | - | WP_028240079.1 | -
ANHGMtex: GlcNAc-anhMurNAc transport via diffusion (extracellular to periplasm) | N-Acetyl-D-glucosamine(anhydrous)N-Acetylmuramic acid [extracellular space] <-> N-Acetyl-D-glucosamine(anhydrous)N-Acetylmuramic acid [periplasm] | several | - | WP_028240079.1 | -
ARBtex: L-arabinose transport via diffusion (extracellular to periplasm) | L-Arabinose [extracellular space] <-> L-Arabinose [periplasm] | several | - | WP_028240079.1 | -
ARGtex: L-arginine transport via diffusion (extracellular to periplasm) | L-Arginine [extracellular space] <-> L-Arginine [periplasm] | several | - | WP_028238510.1 or WP_028240079.1 | -
ASNtex: L-asparagine transport via diffusion (extracellular to periplasm) | L-Asparagine [extracellular space] <-> L-Asparagine [periplasm] | several | - | WP_028240079.1 | -
ASO3tex: Arsenite transport via diffusion (extracellular to periplasm) | Arsenite [extracellular space] <-> Arsenite [periplasm] | several | - | WP_028240079.1 | -
ASPtex: L-aspartate transport via diffusion (extracellular to periplasm) | L-Aspartate [extracellular space] <-> L-Aspartate [periplasm] | several | - | WP_028240079.1 | -
BUTtex: Butyrate transport via diffusion (extracellular to periplasm) | Butyrate (n-C4:0) [extracellular space] <-> Butyrate (n-C4:0) [periplasm] | several | - | WP_028238479.1 or WP_028239498.1 or WP_028240079.1 | -
CA2tex: Calcium (Ca+2) transport via diffusion (extracellular to periplasm) | Calcium [extracellular space] <-> Calcium [periplasm] | several | 3.6.3.8 | WP_028238479.1 or WP_028239498.1 or WP_028240079.1 | -
CD2tex: Cadmium (Cd+2) transport via diffusion (extracellular to periplasm) | Cadmium [extracellular space] <-> Cadmium [periplasm] | several | - | WP_028238479.1 or WP_028239498.1 or WP_028240079.1 | -
CGLYtex: L-Cysteinylglycine transport via diffusion (extracellular to periplasm) | Cys-Gly [extracellular space] <-> Cys-Gly [periplasm] | several | - | WP_028240079.1 | -
CHLtex: Choline transport via diffusion (extracellular to periplasm) | Choline [extracellular space] <-> Choline [periplasm] | several | - | WP_028240079.1 | -
CHTBStex: Chitobiose transport via diffusion (extracellular to periplasm) | N,N'-diacetylchitobiose [extracellular space] <-> N,N'-diacetylchitobiose [periplasm] | several | - | WP_028240079.1 | -
CITtex: Citrate transport via diffusion (extracellular to periplasm) | Citrate [extracellular space] <-> Citrate [periplasm] | several | - | WP_028239289.1 or WP_028240079.1 | -
CLtex: Chloride (Cl-1) transport via diffusion (extracellular to periplasm) | Chloride [extracellular space] <-> Chloride [periplasm] | several | - | WP_028238479.1 or WP_028239498.1 or WP_028240079.1 | -
CMtex: Chloramphenicol transport via diffusion (extracellular to periplasm) | Chloramphenicol [extracellular space] <-> Chloramphenicol [periplasm] | several | - | WP_028240079.1 | -
CO2tex: CO2 transport via diffusion (extracellular to periplasm) | CO2 [extracellular space] <-> CO2 [periplasm] | several | - | WP_028238479.1 or WP_028239498.1 or WP_028240079.1 | -
COBALT2tex: Cobalt (Co+2) transport via diffusion (extracellular to periplasm) | Co2+ [extracellular space] <-> Co2+ [periplasm] | several | - | WP_028238479.1 or WP_028239498.1 or WP_028240079.1 | -
CSNtex: Cytosine transport via diffusion (extracellular to periplasm) | Cytosine [extracellular space] <-> Cytosine [periplasm] | several | - | WP_028240079.1 | -
CU2tex: Copper (Cu+2) transport via diffusion (extracellular to periplasm) | Cu2+ [extracellular space] <-> Cu2+ [periplasm] | several | - | WP_028238479.1 or WP_028239498.1 or WP_028240079.1 | -
CUtex: Copper (Cu+1) transport via diffusion (extracellular to periplasm) | Cu+ [extracellular space] <-> Cu+ [periplasm] | several | - | WP_028238479.1 or WP_028239498.1 or WP_028240079.1 | -
CYANtex: Cyanide transport via diffusion (extracellular to periplasm) | Hydrogen cyanide [extracellular space] <-> Hydrogen cyanide [periplasm] | several | - | WP_028240079.1 | -
CYNTtex: Cyanate transport via diffusion (extracellular to periplasm) | Cyanate [extracellular space] <-> Cyanate [periplasm] | several | - | WP_028240079.1 | -
CYStex: L-cysteine transport via diffusion (extracellular to periplasm) | L-Cysteine [extracellular space] <-> L-Cysteine [periplasm] | several | - | WP_028240079.1 | -
CYTDtex: Cytidine transport via diffusion (extracellular to periplasm) | Cytidine [extracellular space] <-> Cytidine [periplasm] | several | - | WP_028240079.1 | -
DALAtex: D-Alanine transport via diffusion (extracellular to periplasm) | D-Alanine [extracellular space] <-> D-Alanine [periplasm] | several | - | WP_028240079.1 | -
DAPtex: 1,5-Diaminopentane transport via diffusion (extracellular to periplasm) | 1,5-Diaminopentane [extracellular space] <-> 1,5-Diaminopentane [periplasm] | several | - | WP_028240079.1 | -
DARBtex: D-arabinose transport via diffusion (extracellular to periplasm) | D Arabinose [extracellular space] <-> D Arabinose [periplasm] | several | - | WP_028240079.1 | -
DCAtex: Decanoate transport via diffusion (extracellular to periplasm) | Decanoate (n-C10:0) [extracellular space] <-> Decanoate (n-C10:0) [periplasm] | several | - | WP_028240079.1 | -
DDGLCNtex: 2-dehydro-3-deoxy-D-gluconate transport via diffusion (extracellular to periplasm) | 2-Dehydro-3-deoxy-D-gluconate [extracellular space] <-> 2-Dehydro-3-deoxy-D-gluconate [periplasm] | several | - | WP_028240079.1 | -
D_LACtex: D-lactate transport via diffusion (extracellular to periplasm) | D-Lactate [extracellular space] <-> D-Lactate [periplasm] | several | - | WP_028240079.1 | -
DMSOtex: Dimethyl sulfoxide transport via diffusion (extracellular to periplasm) | Dimethyl sulfoxide [extracellular space] <-> Dimethyl sulfoxide [periplasm] | several | - | WP_028240079.1 | -
DMStex: Dimethyl sulfide transport via diffusion (extracellular to periplasm) | Dimethyl sulfide [extracellular space] <-> Dimethyl sulfide [periplasm] | several | - | WP_028240079.1 | -
DOPAtex: Dopamine transport via diffusion (extracellular to periplasm) | Dopamine [extracellular space] <-> Dopamine [periplasm] | several | - | WP_028240079.1 | -
DOXRBCNtex: Doxorubicin transport via diffusion (extracellular to periplasm) | Doxorubicin [extracellular space] <-> Doxorubicin [periplasm] | several | - | WP_028240079.1 | -
ETHAtex: Ethanolamine transport via diffusion (extracellular) | Ethanolamine [extracellular space] <-> Ethanolamine [periplasm] | several | - | WP_028240079.1 | -
ETHSO3tex: Ethanesulfonate transport via diffusion (extracellular to periplasm) | Ethanesulfonate [extracellular space] <-> Ethanesulfonate [periplasm] | several | - | WP_028238479.1 or WP_028239498.1 or WP_028240079.1 | -
ETOHtex: Ethanol transport via diffusion (extracellular to periplasm) | Ethanol [extracellular space] <-> Ethanol [periplasm] | several | - | WP_028238479.1 or WP_028239498.1 or WP_028240079.1 | -
FALDtex: Formaldehyde transport via diffusion (extracellular to periplasm) | Formaldehyde [extracellular space] <-> Formaldehyde [periplasm] | several | - | WP_028240079.1 | -
FE2tex: Iron (II) transport via diffusion (extracellular to periplasm) | Fe2+ [extracellular space] <-> Fe2+ [periplasm] | several | - | WP_028238479.1 or WP_028239498.1 or WP_028240079.1 | -
FE3tex: Iron (III) transport via diffusion (extracellular to periplasm) | Fe3+ [extracellular space] <-> Fe3+ [periplasm] | several | - | WP_028238479.1 or WP_028239498.1 or WP_028240079.1 | -
FORtex: Formate transport via diffusion (extracellular to periplasm) | Formate [extracellular space] <-> Formate [periplasm] | several | - | WP_028238479.1 or WP_028239498.1 or WP_028240079.1 | -
FRUURtex: D-fructuronate transport via diffusion (extracellular) | D-Fructuronate [extracellular space] <-> D-Fructuronate [periplasm] | several | - | WP_028240079.1 | -
FUMtex: Fumarate transport via diffusion (extracellular to periplasm) | Fumarate [extracellular space] <-> Fumarate [periplasm] | several | - | WP_028240079.1 | -
FUSAtex: Fusidic acid transport via diffusion (extracellular to periplasm) | Fusidic acid [extracellular space] <-> Fusidic acid [periplasm] | several | - | WP_028240079.1 | -
G3PCtex: Glycero-3-phosphocholine transport via diffusion (extracellular to periplasm) | Sn-Glycero-3-phosphocholine [extracellular space] <-> Sn-Glycero-3-phosphocholine [periplasm] | several | - | WP_028240079.1 | -
G3PEtex: Glycero-3-phosphoethanolamine transport via diffusion (extracellular to periplasm) | Sn-Glycero-3-phosphoethanolamine [extracellular space] <-> Sn-Glycero-3-phosphoethanolamine [periplasm] | several | - | WP_028240079.1 | -
G3PGtex: Glycerophoglycerol transport via diffusion (extracellular to periplasm) | Glycerophosphoglycerol [extracellular space] <-> Glycerophosphoglycerol [periplasm] | several | - | WP_028240079.1 | -
G3PItex: Glycero-3-phospho-1-inositol transport via diffusion (extracellular to periplasm) | Sn-Glycero-3-phospho-1-inositol [extracellular space] <-> Sn-Glycero-3-phospho-1-inositol [periplasm] | several | - | WP_028240079.1 | -
G3PStex: Glycerophosphserine transport via diffusion (extracellular to periplasm) | Glycerophosphoserine [extracellular space] <-> Glycerophosphoserine [periplasm] | several | - | WP_028240079.1 | -
GALBDtex: Beta D-galactose transport via diffusion (extracellular to periplasm) | Beta D-Galactose [extracellular space] <-> Beta D-Galactose [periplasm] | several | - | WP_028240079.1 | -
GALCTtex: D-galactarte transport via diffusion (extracellular to periplasm) | D-Galactarate [extracellular space] <-> D-Galactarate [periplasm] | several | - | WP_028240079.1 | -
GALtex: D-galactose transport via diffusion (extracellular to periplasm) | D-Galactose [extracellular space] <-> D-Galactose [periplasm] | several | - | WP_028240079.1 | -
GALURtex: D-galacturonate transport via diffusion (extracellular to periplasm) | D-Galacturonate [extracellular space] <-> D-Galacturonate [periplasm] | several | - | WP_028238479.1 or WP_028239498.1 or WP_028240079.1 | -
GLCNtex: D-gluconate transport via diffusion (extracellular to periplasm) | D-Gluconate [extracellular space] <-> D-Gluconate [periplasm] | several | - | WP_028240079.1 | -
GLCRtex: D-glucarate transport via diffusion (extracellular to periplasm) | D-Glucarate [extracellular space] <-> D-Glucarate [periplasm] | several | - | WP_028240079.1 | -
GLCtex: Glucose transport via diffusion (extracellular to periplasm) | D-Glucose [extracellular space] <-> D-Glucose [periplasm] | several | - | WP_028240079.1 or WP_028241042.1 | -
GLCURtex: D-glucuronat transport via diffusion (extracellular to periplasm) | D-Glucuronate [extracellular space] <-> D-Glucuronate [periplasm] | several | - | WP_028238479.1 or WP_028239498.1 or WP_028240079.1 | -
GLNtex: L-glutamine transport via diffusion (extracellular to periplasm) | L-Glutamine [extracellular space] <-> L-Glutamine [periplasm] | several | - | WP_028240079.1 | -
GLUtex: L-glutamate transport via diffusion (extracellular to periplasm) | L-Glutamate [extracellular space] <-> L-Glutamate [periplasm] | several | - | WP_028240079.1 | -
GLYBtex: Glycine betaine transport via diffusion (extracellular to periplasm) | Glycine betaine [extracellular space] <-> Glycine betaine [periplasm] | several | - | WP_028240079.1 | -
GLYC2Ptex: Glycerol-2-phosphate transport via diffusion (extracellular to periplasm) | Glycerol 2-phosphate [extracellular space] <-> Glycerol 2-phosphate [periplasm] | several | - | WP_028240079.1 | -
GLYC3Ptex: Glycerol-3-phosphate transport via diffusion (extracellular to periplasm) | Glycerol 3-phosphate [extracellular space] <-> Glycerol 3-phosphate [periplasm] | several | - | WP_028240079.1 | -
GLYCLTtex: Glycolate transport via diffusion (extracellular to periplasm) | Glycolate [extracellular space] <-> Glycolate [periplasm] | several | - | WP_028240079.1 | -
GLYCtex: Glycerol transport via diffusion (extracellular to periplasm) | Glycerol [extracellular space] <-> Glycerol [periplasm] | several | - | WP_028238479.1 or WP_028239498.1 or WP_028240079.1 | -
GLYtex: Glycine transport via diffusion (extracellular to periplasm) | Glycine [extracellular space] <-> Glycine [periplasm] | several | - | WP_028240079.1 | -
GTHRDtex: Glutathione transport via diffusion (extracellular to periplasm) | Reduced glutathione [extracellular space] <-> Reduced glutathione [periplasm] | several | - | WP_028240079.1 | -
H2O2tex: Hydrogen peroxide transport via diffusion (external) | Hydrogen peroxide [extracellular space] <-> Hydrogen peroxide [periplasm] | several | - | WP_028240079.1 | -
H2Otex: H2O transport via diffusion (extracellular to periplasm) | H2O [extracellular space] <-> H2O [periplasm] | several | - | WP_028238479.1 or WP_028239498.1 or WP_028240079.1 or WP_028240456.1 (can also be spontaneous) | -
H2Stex: H2s transport via diffusion (extracellular to periplasm) | Hydrogen sulfide [extracellular space] <-> Hydrogen sulfide [periplasm] | several | - | WP_028240079.1 | -
H2tex: Hydrogen transport via diffusion (extracellular to periplasm) | H2 [extracellular space] <-> H2 [periplasm] | several | - | WP_028238479.1 or WP_028239498.1 or WP_028240079.1 | -
HG2tex: Mercury (Hg+2) transport via diffusion (extracellular to periplasm) | Hg2+ [extracellular space] <-> Hg2+ [periplasm] | several | - | WP_028240079.1 | -
HIStex: L-histidine transport via diffusion (extracellular to periplasm) | L-Histidine [extracellular space] <-> L-Histidine [periplasm] | several | - | WP_028240079.1 | -
HOMtex: L-homoserine transport via diffusion (extracellular to periplasm) | L-Homoserine [extracellular space] <-> L-Homoserine [periplasm] | several | - | WP_028240079.1 | -
Htex: Proton transport via diffusion (extracellular to periplasm) | H+ [extracellular space] <-> H+ [periplasm] | several | - | WP_028238479.1 or WP_028239498.1 or WP_028240079.1 | -
HXAtex: Hexanoate transport via diffusion (extracellular to periplasm) | Hexanoate (n-C6:0) [extracellular space] <-> Hexanoate (n-C6:0) [periplasm] | several | - | WP_028240079.1 | -
HYXNtex: Hypoxanthine transport via diffusion (extracellular to periplasm) | Hypoxanthine [extracellular space] <-> Hypoxanthine [periplasm] | several | - | WP_028238479.1 or WP_028239498.1 or WP_028240079.1 | -
ICITtex: Citrate transport via diffusion extracellular to periplasm | Isocitrate [extracellular space] <-> Isocitrate [periplasm] | several | - | WP_028239289.1 or WP_028240079.1 | -
ILEtex: L-isoleucine transport via diffusion (extracellular to periplasm) | L-Isoleucine [extracellular space] <-> L-Isoleucine [periplasm] | several | - | WP_028238479.1 or WP_028239498.1 or WP_028240079.1 | -
INDOLEtex: Indole transport via diffusion (extracellular to periplasm) | Indole [extracellular space] <-> Indole [periplasm] | several | - | WP_028240079.1 | -
INSTtex: Inositol transport via diffusion (extracellular to periplasm) | Myo-Inositol [extracellular space] <-> Myo-Inositol [periplasm] | several | - | WP_028240079.1 | -
ISETACtex: Isethionate transport via diffusion (extracellular to periplasm) | Isethionic acid [extracellular space] <-> Isethionic acid [periplasm] | several | - | WP_028238479.1 or WP_028239498.1 or WP_028240079.1 | -
Ktex: Potassium transport via diffusion (extracellular to periplasm) | Potassium [extracellular space] <-> Potassium [periplasm] | several | - | WP_028238479.1 or WP_028239498.1 or WP_028240079.1 | -
LCTStex: Lactose transport via diffusion (extracellular to periplasm) | Lactose [extracellular space] <-> Lactose [periplasm] | several | - | WP_028240079.1 | -
LEUtex: L-leucine transport via diffusion (extracellular to periplasm) | L-Leucine [extracellular space] <-> L-Leucine [periplasm] | several | - | WP_028238479.1 or WP_028239498.1 or WP_028240079.1 | -
L_LACtex: L-lactate transport via diffusion (extracellular to periplasm) | L-Lactate [extracellular space] <-> L-Lactate [periplasm] | several | - | WP_028240079.1 | -
LYStex: L-lysine transport via diffusion (extracellular to periplasm) | L-Lysine [extracellular space] <-> L-Lysine [periplasm] | several | - | WP_028238479.1 or WP_028238510.1 or WP_028239498.1 or WP_028240079.1 | -
MALDtex: D-Malate transport via diffusion (extracellular to periplasm) | D-Malate [extracellular space] <-> D-Malate [periplasm] | several | - | WP_028240079.1 | -
MALtex: Malate transport via diffusion (extracellular to periplasm) | L-Malate [extracellular space] <-> L-Malate [periplasm] | several | - | WP_028240079.1 | -
MELIBtex: Melibiose transport via diffusion (extracellular to periplasm) | Melibiose [extracellular space] <-> Melibiose [periplasm] | several | - | WP_028240079.1 | -
MEOHtex: Methanol transport via diffusion (extracellular to periplasm) | Methanol [extracellular space] <-> Methanol [periplasm] | several | - | WP_028238479.1 or WP_028239498.1 or WP_028240079.1 | -
METtex: L-methionine transport via diffusion (extracellular to periplasm) | L-Methionine [extracellular space] <-> L-Methionine [periplasm] | several | - | WP_028240079.1 | -
MG2tex: Magnesium (Mg+2) transport via diffusion (extracellular to periplasm) | Magnesium [extracellular space] <-> Magnesium [periplasm] | several | - | WP_028238479.1 or WP_028239498.1 or WP_028240079.1 | -
MINCYCtex: Minocycline transport via diffusion (extracellular to periplasm) | Minocycline [extracellular space] <-> Minocycline [periplasm] | several | - | WP_028240079.1 | -
MNtex: Manganese (Mn+2) transport via diffusion (extracellular to periplasm) | Mn2+ [extracellular space] <-> Mn2+ [periplasm] | several | - | WP_028238479.1 or WP_028239498.1 or WP_028240079.1 | -
MOBDtex: Molybdate transport via diffusion (extracellular to periplasm) | Molybdate [extracellular space] <-> Molybdate [periplasm] | several | - | WP_028238479.1 or WP_028239498.1 or WP_028240079.1 | -
MSO3tex: Methanesulfonate transport via diffusion (extracellular to periplasm) | Methanesulfonate [extracellular space] <-> Methanesulfonate [periplasm] | several | - | WP_028238479.1 or WP_028239498.1 or WP_028240079.1 | -
N2Otex: Nitrious oxide transport via diffusion (extracellular to periplasm) | Nitrous oxide [extracellular space] <-> Nitrous oxide [periplasm] | several | - | WP_028240079.1 | -
NACtex: Nicotinic acid transport via diffusion (extracellular to periplasm) | Nicotinate [extracellular space] <-> Nicotinate [periplasm] | several | - | WP_028240079.1 | -
NAtex: Sodium transport via diffusion (extracellular to periplasm) | Sodium [extracellular space] <-> Sodium [periplasm] | several | - | WP_028238479.1 or WP_028239498.1 or WP_028240079.1 | -
NH4tex: Ammonia transport via diffusion (extracellular to periplasm) | Ammonium [extracellular space] <-> Ammonium [periplasm] | several | - | WP_028238479.1 or WP_028239498.1 or WP_028240079.1 (can also be spontaneous) | -
NI2tex: Nickel transport via diffusion (extracellular to periplasm) | Nickel [extracellular space] <-> Nickel [periplasm] | several | - | WP_028238479.1 or WP_028239498.1 or WP_028240079.1 | -
NMNtex: NMN transport via diffusion (extracellular to periplasm) | NMN [extracellular space] <-> NMN [periplasm] | several | - | WP_028240079.1 | -
NO2tex: Nitrite transport via diffusion (extracellular to periplasm) | Nitrite [extracellular space] <-> Nitrite [periplasm] | several | - | WP_028238479.1 or WP_028239498.1 or WP_028240079.1 | -
NO3tex: Nitrate transport via diffusion (extracellular to periplasm) | Nitrate [extracellular space] <-> Nitrate [periplasm] | several | - | WP_028238479.1 or WP_028239498.1 or WP_028240079.1 | -
NOtex: Nitric oxide transport via diffusion (extracellular to periplasm) | Nitric oxide [extracellular space] <-> Nitric oxide [periplasm] | several | - | WP_028240079.1 | -
O2tex: Oxygen transport via diffusion (extracellular to periplasm) | O2 [extracellular space] <-> O2 [periplasm] | several | - | WP_028240079.1 | -
OAAtex: Oxaloacetate transport via diffusion extracellular to periplasm | Oxaloacetate [extracellular space] <-> Oxaloacetate [periplasm] | several | 5.3.2.2 | WP_028240079.1 | -
OCTAtex: Octanoate transport via diffusion (extracellular to periplasm) | Octanoate (n-C8:0) [extracellular space] <-> Octanoate (n-C8:0) [periplasm] | several | - | WP_028240079.1 | -
ORNtex: Ornithine transport via diffusion (extracellular to periplasm) | Ornithine [extracellular space] <-> Ornithine [periplasm] | several | - | WP_028240079.1 | -
OROTtex: Orotate transport via diffusion (extracellular to periplasm) | Orotate [extracellular space] <-> Orotate [periplasm] | several | - | WP_028240079.1 | -
PACALDtex: Phenethylacetaldehyde transport via diffusion (extracellular to periplasm) | Phenylacetaldehyde [extracellular space] <-> Phenylacetaldehyde [periplasm] | several | - | WP_028240079.1 | -
PHEtex: L-phenylalanine transport via diffusion (extracellular to periplasm) | L-Phenylalanine [extracellular space] <-> L-Phenylalanine [periplasm] | several | - | WP_028240079.1 | -
PItex: Phosphate transport via diffusion (extracellular to periplasm) | Phosphate [extracellular space] <-> Phosphate [periplasm] | several | - | WP_028238479.1 or WP_028239498.1 or WP_028240079.1 | -
PNTOtex: Pantothenate transport via diffusion (extracellular to periplasm) | (R)-Pantothenate [extracellular space] <-> (R)-Pantothenate [periplasm] | several | - | WP_028240079.1 | -
PPAtex: Propionate transport via diffusion | Propionate (n-C3:0) [extracellular space] <-> Propionate (n-C3:0) [periplasm] | several | - | WP_028238479.1 or WP_028239498.1 or WP_028240079.1 | -
PPPNtex: 3-phenylpropionate transport via diffusion (extracellular to periplasm) | Phenylpropanoate [extracellular space] <-> Phenylpropanoate [periplasm] | several | - | WP_028240079.1 | -
PROGLYtex: L-Prolinylglycine transport via diffusion (extracellular to periplasm) | L-Prolinylglycine [extracellular space] <-> L-Prolinylglycine [periplasm] | several | - | WP_028240079.1 | -
PROtex: L-proline transport via diffusion (extracellular to periplasm) | L-Proline [extracellular space] <-> L-Proline [periplasm] | several | - | WP_028240079.1 | -
PTRCtex: Putrescine transport via diffusion (extracellular to periplasm) | Putrescine [extracellular space] <-> Putrescine [periplasm] | several | - | WP_028240079.1 | -
PYRtex: Pyruvate transport via diffusion (extracellular to periplasm) | Pyruvate [extracellular space] <-> Pyruvate [periplasm] | several | - | WP_028238479.1 or WP_028239498.1 or WP_028240079.1 | -
QUIN2tex: Quinate transport via diffusion (extracellular to periplasm) | Quinate [extracellular space] <-> Quinate [periplasm] | several | - | WP_028240079.1 | -
RIBtex: Ribose transport via diffusion (extracellular to periplasm) | D-Ribose [extracellular space] <-> D-Ribose [periplasm] | several | - | WP_028240079.1 | -
SERtex: L-serine transport via diffusion (extracellular to periplasm) | L-Serine [extracellular space] <-> L-Serine [periplasm] | several | - | WP_028240079.1 | -
SO3tex: Sulfite transport via diffusion (extracellular to periplasm) | Sulfite [extracellular space] <-> Sulfite [periplasm] | several | - | WP_028238479.1 or WP_028239498.1 or WP_028240079.1 | -
SO4tex: Sulfate transport via diffusion (extracellular to periplasm) | Sulfate [extracellular space] <-> Sulfate [periplasm] | several | - | WP_028238479.1 or WP_028239498.1 or WP_028240079.1 | -
SPMDtex: Spermidine transport via diffusion (extracellular to periplasm) | Spermidine [extracellular space] <-> Spermidine [periplasm] | several | - | WP_028240079.1 | -
SUCCtex: Succinate transport via diffusion (extracellular to periplasm) | Succinate [extracellular space] <-> Succinate [periplasm] | several | - | WP_028240079.1 | -
SUCRtex: Sucrose transport transport via diffusion (extracellular to periplasm) | Sucrose [extracellular space] <-> Sucrose [periplasm] | several | - | WP_028240079.1 | -
SUCtpp: Sucrose transport via permease | Sucrose [periplasm] -> Sucrose [cytosol] | several | - | - | -
TARTRDtex: D-tartrate transport via diffusion (extracellular to periplasm) | D-tartrate [extracellular space] <-> D-tartrate [periplasm] | several | - | WP_028240079.1 | -
TARTRtex: Tartrate transport via diffusion (extracellular to periplasm) | L-tartrate [extracellular space] <-> L-tartrate [periplasm] | several | - | WP_028240079.1 | -
TAURtex: Taurine transport via diffusion (extracellular to periplasm) | Taurine [extracellular space] <-> Taurine [periplasm] | several | - | WP_028238479.1 or WP_028239498.1 or WP_028240079.1 | -
TCYNTtex: Thiocyanate transport via diffusion (extracellular to periplasm) | Thiocyanate [extracellular space] <-> Thiocyanate [periplasm] | several | - | WP_028240079.1 | -
TETtex: Tetrathionate transport via diffusion extracellular to periplasm | Tetrathionate [extracellular space] <-> Tetrathionate [periplasm] | several | - | WP_028240079.1 | -
THMDtex: Thymidine transport via diffusion (extracellular to periplasm) | Thymidine [extracellular space] <-> Thymidine [periplasm] | several | - | WP_028240079.1 | -
THRtex: L-threonine transport via diffusion (extracellular to periplasm) | L-Threonine [extracellular space] <-> L-Threonine [periplasm] | several | - | WP_028240079.1 | -
TMAOtex: Trimethylamine N-oxide transport via diffusion (extracellular to periplasm) | Trimethylamine N-oxide [extracellular space] <-> Trimethylamine N-oxide [periplasm] | several | - | WP_028240079.1 | -
TMAtex: Trimethylamine transport via diffusion (extracellular to periplasm) | Trimethylamine [extracellular space] <-> Trimethylamine [periplasm] | several | - | WP_028240079.1 | -
TREtex: Trehalose transport via diffusion (extracellular to periplasm) | Trehalose [extracellular space] <-> Trehalose [periplasm] | several | - | WP_028240079.1 | -
TSULtex: Thiosulfate transport via diffusion (extracellular to periplasm) | Thiosulfate [extracellular space] <-> Thiosulfate [periplasm] | several | - | WP_028238479.1 or WP_028239498.1 or WP_028240079.1 | -
TTRCYCtex: Tetracycline transport via diffusion (extracellular to periplasm) | Tetracycline [extracellular space] <-> Tetracycline [periplasm] | several | - | WP_028240079.1 | -
TYRtex: L-tyrosine transport via diffusion (extracellular to periplasm) | L-Tyrosine [extracellular space] <-> L-Tyrosine [periplasm] | several | - | WP_023444719.1 or WP_028240079.1 | -
UREAtex: Urea transport via diffusion (extracellular to periplasm) | Urea [extracellular space] <-> Urea [periplasm] | several | - | WP_028240079.1 | -
VALtex: L-valine transport via diffusion (extracellular to periplasm) | L-Valine [extracellular space] <-> L-Valine [periplasm] | several | - | WP_028238479.1 or WP_028239498.1 or WP_028240079.1 | -
XANtex: Xanthine transport via diffusion (extracellular to periplasm) | Xanthine [extracellular space] <-> Xanthine [periplasm] | several | - | WP_028240079.1 | -
XTSNtex: Xanthosine transport via diffusion (extracellular to periplasm) | Xanthosine [extracellular space] <-> Xanthosine [periplasm] | several | - | WP_028240079.1 | -
XYLtex: D-xylose transport via diffusion (extracellular to periplasm) | D-Xylose [extracellular space] <-> D-Xylose [periplasm] | several | - | WP_028240079.1 | -
XYLUtex: L-xylulose transport via diffusion (extracellular to periplasm) | L-Xylulose [extracellular space] <-> L-Xylulose [periplasm] | several | - | WP_028240079.1 | -
Zn2tex: Zinc (Zn+2) transport via diffusion (extracellular to periplasm) | Zinc [extracellular space] <-> Zinc [periplasm] | several | - | WP_028238479.1 or WP_028239498.1 or WP_028240079.1 | -